Organism: Anthoceros agrestis
Source: MapMan bin assignment (PLAZA 5.0)

Genes assigned to this bin (2):
- AagrBONN_evm.TU.Sc2ySwM_117.2362
- AagrBONN_evm.TU.Sc2ySwM_228.1589

MapMan bin: Photosynthesis > photophosphorylation > photosystem II > photosynthetic acclimation > thylakoid grana stacking > regulatory factor (CURT)
Identifier: 1.1.1.5.4.2
Parent bin: Photosynthesis > photophosphorylation > photosystem II > photosynthetic acclimation > thylakoid grana stacking
